RWDD2A
Organism: Homo sapiens

Predicted complexes listed under this subunit:
1. CSRP1, FOLH1B, RWDD2A [hu.MAP3]